L-threonine biosynthesis in Mycolicibacterium bacteremicum

Class: Amino-acid biosynthesis. Proteins placed by automatic annotation (unreviewed entries).

Sub-pathway: L-threonine from L-aspartate
Step 1 of 5: aspartate kinase (EC 2.7.2.4). Genes: BST17_27850 (A0A1W9YNN5)
  L-aspartate + ATP = 4-phospho-L-aspartate + ADP [RHEA:23776]
Step 2 of 5: aspartate-semialdehyde dehydrogenase (EC 1.2.1.11). Genes: asd (BST17_27845, A0A1W9YN82)
  L-aspartate 4-semialdehyde + phosphate + NADP(+) = 4-phospho-L-aspartate + NADPH + H(+) [RHEA:24284]
Step 3 of 5: homoserine dehydrogenase (EC 1.1.1.3). Genes: BST17_21605 (A0A1W9YS14)
  L-homoserine + NAD(+) = L-aspartate 4-semialdehyde + NADH + H(+) [RHEA:15757]
  L-homoserine + NADP(+) = L-aspartate 4-semialdehyde + NADPH + H(+) [RHEA:15761]
Step 4 of 5: homoserine kinase (EC 2.7.1.39). Genes: thrB (BST17_21615, A0A1W9YSH9)
  L-homoserine + ATP = O-phospho-L-homoserine + ADP + H(+) [RHEA:13985]
Step 5 of 5: threonine synthase (EC 4.2.3.1). Genes: BST17_21610 (A0A1W9YS45)
  O-phospho-L-homoserine + H2O = L-threonine + phosphate [RHEA:10840]
